Organism: Acidianus brierleyi. Proteins placed by automatic annotation (unreviewed entries).

Sub-pathway: riboflavin from 2-hydroxy-3-oxobutyl phosphate and 5-amino-6-(D-ribitylamino)uracil
Step 1 of 2: 6,7-dimethyl-8-ribityllumazine synthase (EC 2.5.1.78). Genes: ribH (DFR85_07870, A0A2U9IEQ7)
  (2S)-2-hydroxy-3-oxobutyl phosphate + 5-amino-6-(D-ribitylamino)uracil = 6,7-dimethyl-8-(1-D-ribityl)lumazine + phosphate + 2 H2O + H(+) [RHEA:26152]
Step 2 of 2: riboflavin synthase (EC 2.5.1.9). Genes: DFR85_07875 (A0A2U9IEQ4)
  2 6,7-dimethyl-8-(1-D-ribityl)lumazine + H(+) = 5-amino-6-(D-ribitylamino)uracil + riboflavin [RHEA:20772]

Not placed at a step:
Other members. Genes: DFR85_07880 (A0A2U9IF09)

Pathway: riboflavin biosynthesis (cofactor biosynthesis) in Acidianus brierleyi.
